Organism: Aureimonas AU20, genome GCF_001442755.1 (Alphaproteobacteria); 1 of 1 orthologous groups of one pathway present.

- Eda, 2-keto-3-deoxy-6-phosphogluconate aldolase (COG0800; EC 4.1.2.14): M673_RS07110 (WP_061974834.1, 213 aa), M673_RS09050 (WP_061975493.1, 213 aa)

Pathway or system: Entner-Doudoroff pathway.
